Pantothenate/CoA biosynthesis in Slackia heliotrinireducens DSM 20476

Genome GCF_000023885.1 (Actinomycetota); 5 of 13 orthologous groups present.

- PanB, Ketopantoate hydroxymethyltransferase (COG0413; EC 2.1.2.11): SHEL_RS12260 (WP_012799600.1, 292 aa)
- PanE, Ketopantoate reductase (COG1893; EC 1.1.1.169): SHEL_RS07825 (WP_012798723.1, 299 aa)
- CoaBC, Phosphopantothenoylcysteine synthetase (COG0452; EC 4.1.1.36;EC 6.3.2.5): SHEL_RS06490 (WP_012798450.1, 181 aa), SHEL_RS11415 (WP_012799435.1, 397 aa)
- CoaD, Phosphopantetheine adenylyltransferase (COG0669; EC 2.7.7.3): SHEL_RS04910 (WP_012798143.1, 159 aa)
- CoaE, Dephospho-CoA kinase (COG0237; EC 2.7.1.24): SHEL_RS09790 (WP_012799112.1, 206 aa)
Not found in this genome: PanD (COG0853), GadA (COG0076), PanC (COG0414), aPPS (COG1701), CoaA (COG1072), PanK (COG5146), PoK (COG1829), CAB4 (COG1019)
